A KEGG organism pathway
Organism: Acinetobacter baumannii MDR-TJ (Prokaryotes > Bacteria > other Gammaproteobacteria > Acinetobacter)
Projected from a reference pathway through KEGG orthologs, so not all of it need apply to this organism.

[Reactions]
Palmitoyl-CoA => Hexadecanoic acid. Palmitoyl-CoA + H2O <=> CoA + Hexadecanoic acid (R01274, EC 3.1.2.2, 3.1.2.20, 3.1.2.-). Catalysed by acyl-CoA thioesterase I: ABTJ_02826; acyl-CoA thioesterase II: ABTJ_00401; acyl-CoA thioesterase: ABTJ_00524.
Stearoyl-CoA => Oleoyl-CoA. Stearoyl-CoA + 2 Ferrocytochrome b5 + Oxygen + 2 H+ <=> Oleoyl-CoA + 2 Ferricytochrome b5 + 2 H2O (R02222, EC 1.14.19.1). Catalysed by stearoyl-CoA desaturase (Delta-9 desaturase): ABTJ_00576.
Links Stearoyl-CoA and Oleoyl-CoA. Stearoyl-CoA + NADPH + H+ + Oxygen <=> Oleoyl-CoA + NADP+ + 2 H2O (R12048, EC 1.14.19.-). Catalysed by NADPH-dependent stearoyl-CoA 9-desaturase: ABTJ_01050, ABTJ_03773; stearoyl-CoA 9-desaturase NADPH oxidoreductase: ABTJ_01049, ABTJ_03774.
Palmitoyl-CoA => Palmitoleoyl-CoA. Palmitoyl-CoA + 2 Ferrocytochrome b5 + Oxygen + 2 H+ <=> Palmitoleoyl-CoA + 2 Ferricytochrome b5 + 2 H2O (R12173, EC 1.14.19.1). Catalysed by stearoyl-CoA desaturase (Delta-9 desaturase): ABTJ_00576.

Name of this pathway: Biosynthesis of unsaturated fatty acids - Acinetobacter baumannii MDR-TJ
KEGG pathway abr01040
Class: Metabolism > Lipid metabolism
